EMBL GEMs Helcococcus kunzii ATCC 51366: Exchange and demand reactions
Organism: Helcococcus kunzii ATCC 51366
143 reactions.

Boundary reactions, extracellular space, both ways: D-Glucose; H2O; 1,4-alpha-D-glucan; 2',3'-Cyclic AMP; 2',3'-Cyclic CMP; 2',3'-Cyclic GMP; 2',3'-Cyclic UMP; Meso-2,6-Diaminoheptanedioate; H+; 2 Hydroxymethyl phenol; 2-Oxobutanoate; L-Leucine; 3'-AMP; 3'-cmp; 3-Oxoadipate; L-alanine-D-glutamate-meso-2,6-diaminoheptanedioate; 4-Hydroxy-L-threonine; Chloride; L-alanine-D-glutamate-meso-2,6-diaminoheptanedioate-D-alanine; Acetaldehyde; N-Acetyl-D-glucosamine; Choline; N-Acetyl-D-mannosamine; N-Acetylneuraminate; Phosphate; Riboflavin; Adenosine; Inosine; Ammonium; D-Alanine; L-Glutamine; L-Threonine; L-Arginine; Cys-Gly; Maltose; Maltotriose; N-Acetyl-D-glucosamine(anhydrous)N-Acetylmuramic acid; D Arabinose; Fe3+; Arbutin; L-Lysine; Ornithine; L-Aspartate; Potassium; L-Proline; Cellobiose; Methanol; Alpha Methyl D glucoside; Beta Methylglucoside; Butyrate (n-C4:0); Benzoate; Calcium; Cellulose (n=6 repeating units); Choline sulfate; Chorismate; N,N'-diacetylchitobiose; Magnesium; Mn2+; Co2+; Zinc; Succinate; Formate; CO2; Coenzyme A; L-Carnitine; Cu2+; O2; L-Cystathionine; L-Glutamate; 2-Dehydro-3-deoxy-D-gluconate; D-Lactate; Deoxyribose; Ethanolamine; Formaldehyde; Fe2+; Folate; D-Fructose; Fumarate; Sn-Glycero-3-phosphoethanolamine; Glycerophosphoglycerol; D-Galactose; D-Galactonate; Galactitol; D-Glucosamine; Glycine betaine; Guanosine; Guanine; Hydrogen sulfide; L-Histidine; 4-Hydroxyphenylacetate; Hydroquinone; Hypoxanthine; Hexanoate (n-C6:0); Taurine; L-Isoleucine; Indole; Lactose; L-Lactate; D-Mannose; 2(alpha-D-Mannosyl)-D-glycerate; Two linked disacharide pentapeptide murein units (uncrosslinked, middle of chain); Two disacharide linked murein units, pentapeptide crosslinked tetrapeptide (A2pm->D-ala) (middle of chain); Three disacharide linked murein units (pentapeptide crosslinked tetrapeptide (A2pm->D-ala) tetrapeptide corsslinked tetrapeptide (A2pm->D-ala)) (middle of chain); Two disacharide linked murein units, tetrapeptide corsslinked tetrapeptide (A2pm->D-ala) (middle of chain); Three disacharide linked murein units (tetrapeptide crosslinked tetrapeptide (A2pm->D-ala) & tetrapeptide corsslinked tetrapeptide (A2pm->D-ala)) (middle of chain); Two linked disacharide pentapeptide and tetrapeptide murein units (uncrosslinked, middle of chain); Two linked disacharide tetrapeptide murein units (uncrosslinked, middle of chain); Two linked disacharide tetrapeptide and tripeptide murein units (uncrosslinked, middle of chain); Two linked disacharide pentapeptide and tripeptide murein units (uncrosslinked, middle of chain); L-Methionine; L methionine R oxide; Undecaprenyl diphosphate; Nitrite; N Ribosylnicotinamide C11H15N2O5; Nitrate; Undecaprenyl diphosphate galactose-rhamnose-mannose-abequose-acetyl; Octanoate (n-C8:0); (R)-Pantothenate; Propanal; Putrescine; Pullulan (n=1200 repeat units, alpha-1,4 and alph-1,6 bounds); Pyruvate; L-Tryptophan; L-Tyrosine; L-Valine; Alpha-D-Ribose 5-phosphate; Raffinose; Ribitol; Spermidine; Urea; Salmochelin-S4-Fe-III; Salmochelin-S4; Salicin; Sulfur; Sucrose; Thiamin; Trehalose; Undecaprenyl phosphate; Uracil; Xanthine; L-Xylulose.
Boundary reactions, cytosol, leaves the system: 5'-deoxyribose; Lipoate (protein bound).